EMBL GEMs Halomonas halodenitrificans DSM 735: genome-scale metabolic model of Halomonas halodenitrificans DSM 735
Built automatically with CarveMe from the RefSeq genome (Machado et al. 2018, PMID 30192979).

The model has 1942 reactions, 1371 metabolites and 891 genes. Metabolites by compartment: cytosol 871, periplasm 282, extracellular space 218.
The model file names no subsystems; reactions are grouped by the subsystem or pathway that their identifiers have in BiGG, VMH, KEGG or MetaCyc, so a group may be only a fragment of its pathway.

Subsystems (reactions, genes):
- Exchange and demand reactions: 214, 0
- Glycerophospholipid metabolism: 179, 25
- Transport, Inner Membrane: 158, 72
- Transport, Outer Membrane Porin: 156, 5
- Cofactor and Prosthetic Group Biosynthesis: 138, 129
- Cell Envelope Biosynthesis: 125, 52
- Nucleotide Salvage Pathway: 87, 55
- Alternate Carbon Metabolism: 78, 70
- Transport: 67, 83
- Membrane Lipid Metabolism: 54, 28
- Inorganic Ion Transport and Metabolism: 51, 35
- Transport, Outer Membrane: 37, 16
- Lipopolysaccharide Biosynthesis / Recycling: 35, 23
- Murein Recycling: 32, 19
- Transport, extracellular: 31, 30
- Arginine and proline metabolism: 29, 34
- Oxidative Phosphorylation: 29, 47
- PHAs Metabolism: 24, 2
- Methionine Metabolism: 23, 21
- Valine, leucine, and isoleucine metabolism: 21, 17
- Purine and Pyrimidine Biosynthesis: 20, 22
- Reactions with no subsystem: 19, 11
- Tyrosine, Tryptophan, and Phenylalanine Metabolism: 19, 18
- Lysine metabolism: 16, 12
- Glycolysis / Gluconeogenesis: 13, 20
- Cysteine Metabolism: 12, 19
- Threonine and Lysine Metabolism: 12, 15
- Folate Metabolism: 12, 13
- Nitrogen metabolism: 11, 9
- Citric Acid Cycle: 11, 19
- Pentose phosphate pathway: 11, 9
- Murein Biosynthesis: 11, 8
- Histidine metabolism: 10, 12
- Pyruvate metabolism: 9, 12
- Alanine and Aspartate Metabolism: 9, 9
- Glycine and Serine Metabolism: 9, 12
- Membrane Metabolism: 9, 1
- Carbohydrates and related molecules: 7, 3
- Anaplerotic Reactions: 7, 8
- Glutamate metabolism: 6, 7
- Lipids: 5, 2
- Energy Metabolism: 5, 3
- Valine, leucine and isoleucine degradation: 5, 2
- 4 hydroxyphenylacetate catabolism: 4, 3
- Sulfur metabolism: 4, 3
- Methylglyoxal Metabolism: 4, 10
- Amino Acid Metabolism: 4, 4
- Phosphate and sulfur: 4, 3
- NAD Metabolism: 4, 2
- Aromatic Acid Breakdown: 3, 5
- Tyrosine metabolism: 3, 1
- Fatty Acid Degradation: 3, 4
- Vitamins and Cofactor Biosynthesis: 3, 3
- Glycerolipid metabolism: 3, 4
- Glycine, serine and threonine metabolism: 3, 3
- Nucleotides: 3, 3
- Amino acids and related molecules: 3, 2
- Folate biosynthesis: 3, 2
- Fatty acid activation: 3, 2
- Central Metabolism: 3, 6
- Glyoxylate Metabolism: 3, 2
- Glycine, serine, alanine, and threonine metabolism: 3, 3
- Propanoate metabolism: 2, 5
- Nucleotides and nucleic acids: 2, 2
- TCA cycle: 2, 3
- Alternate Carbon and Nitrogen source, Amines and Polyamines Metabolism: 2, 2
- Aromatic Compound degradation: 2, 0
- Butanoate metabolism: 2, 2
- Purine metabolism: 2, 0
- Riboflavin metabolism: 2, 3
- Fatty Acid Metabolism: 2, 0
- Galactose metabolism: 2, 0
- Glyoxylate and dicarboxylate metabolism: 2, 6
- Biomass and maintenance functions: 2, 3
- Gluconeogenesis: 2, 2
- Aromatic Compounds Degradation, B Ketoadipate pathway: 1, 0
- Benzoate degradation: 1, 2
- Urea cycle and metabolism of amino groups: 1, 1
- Carbohydrate Metabolism: 1, 0
- IMP Biosynthesis: 1, 2
- Redox Metabolism: 1, 1
- Cellulose Metabolism: 1, 0
- Other Amino Acid Metabolism: 1, 2
- Transport, ABC system: 1, 2
- Putative Transporters: 1, 1
- Pyrimidine metabolism: 1, 1
- Fatty acid synthesis: 1, 0
- Wood Ljungadhl Pathway: 1, 1
- Membrane bioenergetics: 1, 1
- One carbon pool by folate: 1, 1
- Calvin cycle/Pentose phosphate pathway: 1, 1
- Glutathione metabolism: 1, 1
- Terpenoid backbone biosynthesis: 1, 2
- Citrate cycle (TCA cycle): 1, 1
- Channel-type facilitator: 1, 6
- Starch and sucrose metabolism: 1, 1
- Fructose and mannose metabolism: 1, 1
- Polyprenyl Metabolism: 1, 1
- 1 2 Propanediol Catabolism: 1, 1
- Inositol Metabolism: 1, 1
- Nicotinate and nicotinamide metabolism: 1, 1
- Other: 1, 0
- Nitrite metabolism: 1, 1
- Vitamin B6 metabolism: 1, 2
- Pyridoxine Metabolism: 1, 1
- Raffinose Metabolism: 1, 1
- Alternate Carbon source: 1, 1
- Alanine, aspartate and glutamate metabolism: 1, 1
- Oxidoreduction of electron transfer metabolites: 1, 1
- SUCC transport: 1, 1
- Cofactor and Prosthetic Group Metabolism: 1, 4
- Thiamine metabolism: 1, 1

Biomass reaction Biomass reaction: 0.000215957 10-Formyltetrahydrofolate + 0.497466 L-Alanine + 0.000215957 S-Adenosyl-L-methionine + 0.286451 L-Arginine + 0.233442 L-Asparagine + 0.233442 L-Aspartate + 52.4155 ATP + 0.00504062 Calcium + 0.00504062 Chloride + 0.000557809 Coenzyme A + 9.68419e-05 Co2+ + 0.129292 CTP + 0.000686609 Cu2+ + 0.0886878 L-Cysteine + 0.0253397 DATP + 0.0261638 DCTP + 0.0261638 DGTP + 0.0253397 DTTP + 0.000215957 Flavin adenine dinucleotide oxidized + 0.00650293 Fe2+ + 0.00756142 Fe3+ + 0.254849 L-Glutamine + 0.254849 L-Glutamate + 0.59329 Glycine + 0.208303 GTP + 47.0666 H2O + 0.0917461 L-Histidine + 0.281354 L-Isoleucine + 0.189029 Potassium + 0.436303 L-Leucine + 0.332324 L-Lysine + 0.148832 L-Methionine + 0.00840103 Magnesium + 0.000215957 5,10-Methylenetetrahydrofolate + 0.000669178 Mn2+ + 9.68419e-05 Menaquinol 8 + 0.00177318 Nicotinamide adenine dinucleotide + 0.000432883 Nicotinamide adenine dinucleotide phosphate + 0.179414 L-Phenylalanine + 0.214074 L-Proline + 0.000215957 Pyridoxal 5'-phosphate + 0.000215957 Riboflavin + 0.208977 L-Serine + 0.004201 Sulfate + 0.000215957 5,6,7,8-Tetrahydrofolate + 0.000215957 Thiamine diphosphate + 0.245675 L-Threonine + 0.0550478 L-Tryptophan + 0.133541 L-Tyrosine + 0.0968419 Undecaprenyl-diphospho-N-acetylmuramoyl-(N-acetylglucosamine)-L-ala-D-glu-meso-2,6-diaminopimeloyl-D-ala-D-ala + 0.139553 UTP + 0.409798 L-Valine + 0.000330231 Zinc => 52.2462 ADP + 52.2462 H+ + 52.242 Phosphate + 0.749462 Diphosphate